EMBL GEMs Geobacter sulfurreducens PCA: Nucleotide Salvage Pathway
Organism: Geobacter sulfurreducens PCA
57 reactions and 48 genes.
The model file names no subsystems; reactions are grouped by the subsystem or pathway that their identifiers have in BiGG, VMH, KEGG or MetaCyc, so a group may be only a fragment of its pathway.

- AMP + ATP ⇌ 2 ADP in the cytosol. Adenylate kinase (EC 2.7.4.3), encoded by NP_953879.1.
- AMP + GTP ⇌ ADP + GDP in the cytosol. Adentylate kinase (GTP) (EC 2.7.4.4), encoded by NP_953879.1.
- AMP + ITP ⇌ ADP + IDP in the cytosol. Adentylate kinase (ITP), encoded by NP_953879.1.
- ATP → CAMP + Diphosphate in the cytosol. Adenylate cyclase (EC 4.6.1.1), encoded by NP_952602.1.
- CAMP + H2O → AMP + H+ in the cytosol. 3',5'-cyclic-nucleotide phosphodiesterase (EC 3.1.4.53), encoded by NP_952089.1 or NP_954193.1.
- Adenosine + ATP → ADP + AMP + H+ in the cytosol. Adenosine kinase (EC 2.7.1.74), encoded by NP_952166.1.
- CMP + H2O → Cytosine + Alpha-D-Ribose 5-phosphate in the cytosol. CMP nucleosidase (EC 3.2.2.10), no gene assigned.
- Cytosine + H+ + H2O → Ammonium + Uracil in the cytosol. Cytosine deaminase (EC 3.5.4.1), encoded by NP_951127.1.
- Phosphate + Uridine ⇌ Alpha-D-Ribose 1-phosphate + Uracil in the cytosol. Pyrimidine-nucleoside phosphorylase (uracil) (EC 2.4.2.3), encoded by NP_952714.1.
- Adenosine + Phosphate ⇌ Adenine + Alpha-D-Ribose 1-phosphate in the cytosol. Purine-nucleoside phosphorylase (Adenosine) (EC 2.4.2.1), encoded by NP_952946.1.
- Adenine + 5-Phospho-alpha-D-ribose 1-diphosphate → AMP + Diphosphate in the cytosol. Adenine phosphoribosyltransferase (EC 2.4.2.8), encoded by NP_952577.1.
- 5-Phospho-alpha-D-ribose 1-diphosphate + Uracil → Diphosphate + UMP in the cytosol. Uracil phosphoribosyltransferase (EC 2.4.2.9), encoded by NP_951987.1 or NP_952323.1.
- ATP + UMP ⇌ ADP + UDP in the cytosol. UMP kinase (EC 2.7.4.4), encoded by NP_952968.1.
- ATP + CMP ⇌ ADP + CDP in the cytosol. Cytidylate kinase (CMP) (EC 2.7.4.25), encoded by NP_953650.1.
- ATP + CDP ⇌ ADP + CTP in the cytosol. Nucleoside-diphosphate kinase (ATP:CDP) (EC 2.7.4.6), encoded by NP_952163.1.
- CTP + H2O → CDP + H+ + Phosphate in the cytosol. Nucleoside-triphosphatase (CTP) (EC 3.6.1.5), encoded by NP_953576.1.
- CDP + Reduced thioredoxin → DCDP + H2O + Oxidized thioredoxin in the cytosol. Ribonucleoside-diphosphate reductase (CDP) (EC 1.17.4.1), encoded by NP_952920.1 or NP_954321.1 or NP_954486.1.
- ATP + DCMP ⇌ ADP + DCDP in the cytosol. Cytidylate kinase (dCMP) (EC 2.7.4.25), encoded by NP_953650.1.
- ATP + DCDP ⇌ ADP + DCTP in the cytosol. Nucleoside-diphosphate kinase (ATP:dCDP) (EC 2.7.4.6), encoded by NP_952163.1.
- DCTP + H2O → DCMP + H+ + Diphosphate in the cytosol. Nucleoside triphosphate pyrophosphorylase (dctp) (EC 3.6.1.65), encoded by NP_951216.1 or NP_952227.1.
- CTP + H2O → CMP + H+ + Diphosphate in the cytosol. Nucleoside triphosphate pyrophosphorylase (ctp) (EC 3.6.1.8), encoded by NP_951216.1 or NP_952227.1.
- 2 GTP → 2 Diphosphate + Cyclic diguanosine monophosphate in the cytosol. Diguanylate cyclase, encoded by NP_951533.1 or NP_951595.2 or NP_951600.1 or NP_951865.1 or NP_951951.1 or NP_952000.1 or NP_952006.1 or NP_952707.1 or NP_952709.1 or NP_952919.2 or NP_953065.1 or NP_953093.1 or NP_953362.1 or NP_953677.1 or NP_954390.2 or NP_954416.1.
- GTP + H+ + H2O → Ammonium + XTP in the cytosol. GTP amine hydrolysis (spontaneous), spontaneous (no gene).
- H2O + XTP → H+ + Diphosphate + Xanthosine 5'-phosphate in the cytosol. Nucleoside triphosphate pyrophosphorylase (xtp) (EC 3.6.1.66), encoded by NP_952844.1.
- GTP → 3',5'-Cyclic GMP + Diphosphate in the cytosol. Guanylate cyclase (EC 4.6.1.2), encoded by NP_952602.1.
- 3',5'-Cyclic GMP + H2O → GMP + H+ in the cytosol. 3',5'-cyclic-nucleotide phosphodiesterase (EC 3.1.4.35), encoded by NP_954193.1.
- ATP + GMP ⇌ ADP + GDP in the cytosol. Guanylate kinase (GMP:ATP) (EC 2.7.4.8), encoded by NP_953287.1.
- Guanine + 5-Phospho-alpha-D-ribose 1-diphosphate → GMP + Diphosphate in the cytosol. Guanine phosphoribosyltransferase (EC 2.4.2.8), encoded by NP_952071.1.
- H2O + Hypoxanthine + Nicotinamide adenine dinucleotide → H+ + Nicotinamide adenine dinucleotide - reduced + Xanthine in the cytosol. Hypoxanthine dehydrogenase (EC 1.17.1.4), encoded by NP_951263.2.
- H2O + Nicotinamide adenine dinucleotide + Xanthine → H+ + Nicotinamide adenine dinucleotide - reduced + Urate in the cytosol. Xanthine dehydrogenase (EC 1.17.1.4), encoded by NP_951263.2.
- Hypoxanthine + 5-Phospho-alpha-D-ribose 1-diphosphate → IMP + Diphosphate in the cytosol. Hypoxanthine phosphoribosyltransferase (Hypoxanthine) (EC 2.4.2.8), encoded by NP_952071.1.
- H2O + 5-Phosphoguanylyl(3->5)guanosine → 2 GMP + H+ in the cytosol. Linear diguanylate phosphodiesterase, no gene assigned.
- ATP + GDP ⇌ ADP + GTP in the cytosol. Nucleoside-diphosphate kinase (ATP:GDP) (EC 2.7.4.6), encoded by NP_952163.1.
- ATP + UDP ⇌ ADP + UTP in the cytosol. Nucleoside-diphosphate kinase (ATP:UDP) (EC 2.7.4.6), encoded by NP_952163.1.
- H2O + UTP → H+ + Diphosphate + UMP in the cytosol. Nucleoside triphosphate pyrophosphorylase (utp) (EC 3.6.1.8), encoded by NP_952227.1.
- ATP + H+ + Nicotinate D-ribonucleotide ⇌ Deamino-NAD+ + Diphosphate in the cytosol. Nicotinate-nucleotide adenylyltransferase (EC 2.7.7.18), encoded by NP_954251.1.
- H2O + ITP → H+ + IDP + Phosphate in the cytosol. Nucleoside-triphosphatase (ITP) (EC 3.6.1.5), encoded by NP_953576.1.
- GTP + H2O → GDP + H+ + Phosphate in the cytosol. Nucleoside-triphosphatase (GTP) (EC 3.6.5.6), encoded by NP_953576.1.
- GTP + H2O → GMP + H+ + Diphosphate in the cytosol. Nucleoside triphosphate pyrophosphorylase (gtp) (EC 3.6.1.8), encoded by NP_951216.1 or NP_952227.1.
- ATP + H2O → AMP + H+ + Diphosphate in the cytosol. Nucleoside triphosphate pyrophosphorylase (atp) (EC 3.6.1.8), encoded by NP_952227.1.
- ADP + Reduced thioredoxin → DADP + H2O + Oxidized thioredoxin in the cytosol. Ribonucleoside-diphosphate reductase (ADP) (EC 1.17.4.1), encoded by NP_952920.1 or NP_954321.1 or NP_954486.1.
- ATP + DAMP ⇌ ADP + DADP in the cytosol. Deoxyadenylate kinase (EC 2.7.4.3), encoded by NP_953233.1 or NP_953879.1.
- ATP + DADP ⇌ ADP + DATP in the cytosol. Nucleoside-diphosphate kinase (ATP:dADP) (EC 2.7.4.6), encoded by NP_952163.1.
- DATP + H2O → DAMP + H+ + Diphosphate in the cytosol. Nucleoside triphosphate pyrophosphorylase (datp) (EC 3.6.1.19), encoded by NP_952227.1.
- GDP + Reduced thioredoxin → DGDP + H2O + Oxidized thioredoxin in the cytosol. Ribonucleoside-diphosphate reductase (GDP) (EC 1.17.4.1), encoded by NP_952920.1 or NP_954321.1 or NP_954486.1.
- ATP + DGMP ⇌ ADP + DGDP in the cytosol. Deoxyguanylate kinase (dGMP:ATP) (EC 2.7.4.8), encoded by NP_953287.1.
- ATP + DGDP ⇌ ADP + DGTP in the cytosol. Nucleoside-diphosphate kinase (ATP:dGDP) (EC 2.7.4.6), encoded by NP_952163.1.
- DGTP + H2O → DGMP + H+ + Diphosphate in the cytosol. Nucleoside triphosphate pyrophosphorylase (dgtp) (EC 3.6.1.19), encoded by NP_951216.1 or NP_952227.1.
- DGTP + H2O → Deoxyguanosine + Inorganic triphosphate in the cytosol. Nucleoside triphosphate tripolyhydrolase (EC 3.1.5.1), encoded by NP_952299.2.
- GDP + Glutaredoxin (reduced) → DGDP + Glutaredoxin (oxidized) + H2O in the cytosol. Ribonucleoside-diphosphate reductase (GDP) (glutaredoxin), no gene assigned.
- Reduced thioredoxin + UDP → DUDP + H2O + Oxidized thioredoxin in the cytosol. Ribonucleoside-diphosphate reductase (UDP) (EC 1.17.4.1), encoded by NP_952920.1 or NP_954321.1 or NP_954486.1.
- ATP + DUDP ⇌ ADP + DUTP in the cytosol. Nucleoside-diphosphate kinase (ATP:dUDP) (EC 2.7.4.6), encoded by NP_952163.1.
- DUTP + H2O → DUMP + H+ + Diphosphate in the cytosol. DUTP diphosphatase (EC 3.6.1.23), encoded by NP_951216.1 or NP_952646.1.
- DUMP + 5,10-Methylenetetrahydrofolate → 7,8-Dihydrofolate + DTMP in the cytosol. Thymidylate synthase (EC 2.1.1.45), encoded by NP_952424.1 or NP_954147.1.
- ATP + DTMP ⇌ ADP + DTDP in the cytosol. DTMP kinase (EC 2.7.4.9), encoded by NP_953278.1 or NP_954341.1.
- ATP + DTDP ⇌ ADP + DTTP in the cytosol. Nucleoside-diphosphate kinase (ATP:dTDP) (EC 2.7.4.6), encoded by NP_952163.1.
- DTTP + H2O → DTMP + H+ + Diphosphate in the cytosol. Nucleoside triphosphate pyrophosphorylase (dttp) (EC 3.6.1.19), encoded by NP_951216.1 or NP_952227.1.